RNA biosynthesis > RNA polymerase II-dependent transcription > upstream transcription pausing > regulatory protein (BDR)
Selaginella moellendorffii, MapMan bin assignment (PLAZA 5.0)

Identifier: 15.3.7.1
Parent bin: RNA biosynthesis > RNA polymerase II-dependent transcription > upstream transcription pausing

Genes assigned to this bin (1):
- SMO200G0185
